Membrane Lipid Metabolism in Streptomyces griseoplanus NRRL B 3064
Subsystem of EMBL GEMs Streptomyces griseoplanus NRRL B 3064, a genome-scale metabolic model of Streptomyces griseoplanus NRRL B 3064. It holds 51 reactions and 30 genes.
The model file names no subsystems; reactions are grouped by the subsystem or pathway that their identifiers have in BiGG, VMH, KEGG or MetaCyc, so a group may be only a fragment of its pathway.

1. Acyl-CoA dehydrogenase (butanoyl-CoA) (ACOAD1f), EC 1.3.99.3
   Butanoyl-CoA + FAD <=> Crotonoyl-CoA + FADH2  (cytosol)
   Genes: WP_055586353.1 or WP_055586422.1 or WP_055588345.1 or WP_055588346.1 or WP_055591170.1

2. 3-hydroxyacyl-CoA dehydratase (3-hydroxybutanoyl-CoA) (ECOAH1), EC 4.2.1.55
   (S)-3-Hydroxybutanoyl-CoA <=> Crotonoyl-CoA + H2O  (cytosol)
   Genes: WP_055585441.1 or WP_055585830.1 or WP_055587263.1 or WP_055587974.1 or WP_055588257.1 or WP_055590578.1

3. Acyl-CoA dehydrogenase (hexanoyl-CoA) (ACOAD2f), EC 1.3.99.3
   FAD + Hexanoyl-CoA (n-C6:0CoA) <=> FADH2 + Trans-Hex-2-enoyl-CoA  (cytosol)
   Genes: WP_055586353.1 or WP_055586422.1 or WP_055588345.1 or WP_055588346.1 or WP_055591170.1

4. 3-hydroxyacyl-CoA dehydratase (3-hydroxyhexanoyl-CoA) (ECOAH2), EC 4.2.1.74
   (S)-3-Hydroxyhexanoyl-CoA <=> H2O + Trans-Hex-2-enoyl-CoA  (cytosol)
   Genes: WP_055585441.1 or WP_055585830.1 or WP_055587263.1 or WP_055587974.1 or WP_055588257.1 or WP_055590578.1

5. Acyl-CoA dehydrogenase (octanoyl-CoA) (ACOAD3f), EC 1.3.99.3
   FAD + Octanoyl-CoA (n-C8:0CoA) <=> FADH2 + Trans-Oct-2-enoyl-CoA  (cytosol)
   Genes: WP_055586353.1 or WP_055586422.1 or WP_055588345.1 or WP_055588346.1 or WP_055591170.1

6. 3-hydroxyacyl-CoA dehydratase (3-hydroxyoctanoyl-CoA) (ECOAH3), EC 4.2.1.74
   (S)-3-Hydroxyoctanoyl-CoA <=> H2O + Trans-Oct-2-enoyl-CoA  (cytosol)
   Genes: WP_055585441.1 or WP_055585830.1 or WP_055587263.1 or WP_055587974.1 or WP_055588257.1 or WP_055590578.1

7. Acyl-CoA dehydrogenase (dodecanoyl-CoA) (ACOAD5f), EC 1.3.99.3
   Dodecanoyl-CoA (n-C12:0CoA) + FAD => Trans-Dodec-2-enoyl-CoA + FADH2  (cytosol)
   Genes: WP_055586353.1 or WP_055586422.1 or WP_055588345.1 or WP_055588346.1 or WP_055591170.1

8. 3-hydroxyacyl-CoA dehydratase (3-hydroxydodecanoyl-CoA) (ECOAH5), EC 4.2.1.74
   (S)-3-Hydroxydodecanoyl-CoA <=> Trans-Dodec-2-enoyl-CoA + H2O  (cytosol)
   Genes: WP_055585441.1 or WP_055585830.1 or WP_055587263.1 or WP_055587974.1 or WP_055588257.1 or WP_055590578.1

9. Acyl-CoA dehydrogenase (tetradecanoyl-CoA) (ACOAD6f), EC 1.3.99.3
   FAD + Tetradecanoyl-CoA (n-C14:0CoA) <=> FADH2 + Trans-Tetradec-2-enoyl-CoA  (cytosol)
   Genes: WP_055586353.1 or WP_055586422.1 or WP_055588345.1 or WP_055588346.1 or WP_055591170.1

10. 3-cis-2-trans-enoyl-CoA isomerase (CTECOAI6), EC 5.3.3.8
   Tetradecenoyl-CoA (n-C14:1CoA) <=> Trans-Tetradec-2-enoyl-CoA  (cytosol)
   Genes: WP_055585441.1 or WP_055585830.1 or WP_055587263.1 or WP_055587974.1 or WP_055588257.1 or WP_055590578.1

11. 3-hydroxyacyl-CoA dehydratase (3-hydroxytetradecanoyl-CoA) (ECOAH6), EC 4.2.1.74
   (S)-3-Hydroxytetradecanoyl-CoA <=> H2O + Trans-Tetradec-2-enoyl-CoA  (cytosol)
   Genes: WP_055585441.1 or WP_055585830.1 or WP_055587263.1 or WP_055587974.1 or WP_055588257.1 or WP_055590578.1

12. Acyl-CoA dehydrogenase (octadecanoyl-CoA) (ACOAD8f)
   FAD + Stearoyl-CoA (n-C18:0CoA) <=> FADH2 + Trans-Octadec-2-enoyl-CoA  (cytosol)
   Genes: WP_055586353.1 or WP_055586422.1 or WP_055588345.1 or WP_055588346.1 or WP_055591170.1

13. 3-cis-2-trans-enoyl-CoA isomerase (CTECOAI8), EC 5.3.3.8
   Octadecenoyl-CoA (n-C18:1CoA) <=> Trans-Octadec-2-enoyl-CoA  (cytosol)
   Genes: WP_055585441.1 or WP_055585830.1 or WP_055587263.1 or WP_055587974.1 or WP_055588257.1 or WP_055590578.1

14. 3-hydroxyacyl-CoA dehydratase (3-hydroxyoctadecanoyl-CoA) (ECOAH8), EC 4.2.1.134
   (S)-3-Hydroxyoctadecanoyl-CoA <=> H2O + Trans-Octadec-2-enoyl-CoA  (cytosol)
   Genes: WP_055585441.1 or WP_055585830.1 or WP_055587263.1 or WP_055587974.1 or WP_055588257.1 or WP_055590578.1

15. 3-cis-2-trans-enoyl-CoA isomerase (CTECOAI7), EC 5.3.3.8
   Hexadecenoyl-CoA (n-C16:1CoA) <=> Trans-Hexadec-2-enoyl-CoA  (cytosol)
   Genes: WP_055585441.1 or WP_055585830.1 or WP_055587263.1 or WP_055587974.1 or WP_055588257.1 or WP_055590578.1

16. Acyl-CoA dehydrogenase (hexadecanoyl-CoA) (ACOAD7f), EC 1.3.99.3
   FAD + Palmitoyl-CoA (n-C16:0CoA) <=> FADH2 + Trans-Hexadec-2-enoyl-CoA  (cytosol)
   Genes: WP_055586353.1 or WP_055586422.1 or WP_055588345.1 or WP_055588346.1 or WP_055591170.1

17. 3-hydroxyacyl-CoA dehydratase (3-hydroxyhexadecanoyl-CoA) (ECOAH7), EC 4.2.1.74
   (S)-3-Hydroxyhexadecanoyl-CoA <=> H2O + Trans-Hexadec-2-enoyl-CoA  (cytosol)
   Genes: WP_055585441.1 or WP_055585830.1 or WP_055587263.1 or WP_055587974.1 or WP_055588257.1 or WP_055590578.1

18. Acetyl-CoA C-acetyltransferase (ACACT1r), EC 2.3.1.9
   2 Acetyl-CoA <=> Acetoacetyl-CoA + CoA  (cytosol)
   Genes: WP_055585008.1 or WP_055585831.1 or WP_055588254.1 or WP_079063150.1

19. 3-hydroxyacyl-CoA dehydrogenase (acetoacetyl-CoA) (HACD1), EC 1.1.1.35
   Acetoacetyl-CoA + H+ + NADH <=> (S)-3-Hydroxybutanoyl-CoA + NAD+  (cytosol)
   Genes: WP_055585441.1 or WP_055588117.1 or WP_055588257.1

20. 3-hydroxyacyl-CoA dehydrogenase (acetoacetyl-CoA) (HACD1i), EC 1.1.1.35
   (S)-3-Hydroxybutanoyl-CoA + NAD+ => Acetoacetyl-CoA + H+ + NADH  (cytosol)
   Genes: WP_055585441.1 or WP_055588257.1

21. 3-ketoacyl-CoA thiolase (KAT1), EC 2.3.1.9
   Acetoacetyl-CoA + CoA => 2 Acetyl-CoA  (cytosol)
   Genes: WP_055585008.1 or WP_055588254.1

22. Acetyl-CoA C-acyltransferase (butanoyl-CoA) (r) (ACACT2r), EC 2.3.1.9
   Acetyl-CoA + Butanoyl-CoA <=> 3-Oxohexanoyl-CoA + CoA  (cytosol)
   Genes: WP_055585008.1 or WP_055588254.1 or WP_055589076.1

23. 3-hydroxyacyl-CoA dehydrogenase (3-oxohexanoyl-CoA) (HACD2), EC 1.1.1.35
   3-Oxohexanoyl-CoA + H+ + NADH <=> (S)-3-Hydroxyhexanoyl-CoA + NAD+  (cytosol)
   Genes: WP_055585441.1 or WP_055588117.1 or WP_055588257.1

24. 3-hydroxyacyl-CoA dehydrogenase (3-oxohexanoyl-CoA) (HACD2i), EC 1.1.1.35
   (S)-3-Hydroxyhexanoyl-CoA + NAD+ => 3-Oxohexanoyl-CoA + H+ + NADH  (cytosol)
   Genes: WP_055585441.1 or WP_055588257.1

25. Acetyl-CoA C-acyltransferase (hexanoyl-CoA) (r) (ACACT3r), EC 2.3.1.9
   Acetyl-CoA + Hexanoyl-CoA (n-C6:0CoA) <=> 3-Oxooctanoyl-CoA + CoA  (cytosol)
   Genes: WP_055585008.1 or WP_055588254.1 or WP_055589076.1

26. 3-hydroxyacyl-CoA dehydrogenase (3-oxooctanoyl-CoA) (HACD3), EC 1.1.1.35
   3-Oxooctanoyl-CoA + H+ + NADH <=> (S)-3-Hydroxyoctanoyl-CoA + NAD+  (cytosol)
   Genes: WP_055585441.1 or WP_055588117.1 or WP_055588257.1

27. 3-hydroxyacyl-CoA dehydrogenase (3-oxooctanoyl-CoA) (HACD3i), EC 1.1.1.35
   (S)-3-Hydroxyoctanoyl-CoA + NAD+ => 3-Oxooctanoyl-CoA + H+ + NADH  (cytosol)
   Genes: WP_055585441.1 or WP_055588257.1

28. Acetyl-CoA C-acyltransferase (octanoyl-CoA) (r) (ACACT4r), EC 2.3.1.9
   Acetyl-CoA + Octanoyl-CoA (n-C8:0CoA) <=> 3-Oxodecanoyl-CoA + CoA  (cytosol)
   Genes: WP_055585008.1 or WP_055588254.1 or WP_055589076.1

29. 3-hydroxyacyl-CoA dehydrogenase (3-oxodecanoyl-CoA) (HACD4), EC 1.1.1.35
   3-Oxodecanoyl-CoA + H+ + NADH <=> (S)-3-Hydroxydecanoyl-CoA + NAD+  (cytosol)
   Genes: WP_055585441.1 or WP_055588117.1 or WP_055588257.1

30. 3-hydroxyacyl-CoA dehydratase (3-hydroxydecanoyl-CoA) (ECOAH4), EC 4.2.1.74
   (S)-3-Hydroxydecanoyl-CoA <=> Trans-Dec-2-enoyl-CoA + H2O  (cytosol)
   Genes: WP_055585441.1 or WP_055585830.1 or WP_055587263.1 or WP_055587974.1 or WP_055588257.1 or WP_055590578.1

31. Acyl-CoA dehydrogenase (decanoyl-CoA) (ACOAD4f), EC 1.3.99.3
   Decanoyl-CoA (n-C10:0CoA) + FAD <=> Trans-Dec-2-enoyl-CoA + FADH2  (cytosol)
   Genes: WP_055586353.1 or WP_055586422.1 or WP_055588345.1 or WP_055588346.1 or WP_055591170.1

32. 3-hydroxyacyl-CoA dehydrogenase (3-oxodecanoyl-CoA) (HACD4i), EC 1.1.1.35
   (S)-3-Hydroxydecanoyl-CoA + NAD+ => 3-Oxodecanoyl-CoA + H+ + NADH  (cytosol)
   Genes: WP_055585441.1 or WP_055588257.1

33. Acetyl-CoA C-acyltransferase (dodecanoyl-CoA) (r) (ACACT6r), EC 2.3.1.9
   Acetyl-CoA + Dodecanoyl-CoA (n-C12:0CoA) <=> 3-Oxotetradecanoyl-CoA + CoA  (cytosol)
   Genes: WP_055585008.1 or WP_055588254.1

34. 3-hydroxyacyl-CoA dehydrogenase (3-oxotetradecanoyl-CoA) (HACD6), EC 1.1.1.35
   3-Oxotetradecanoyl-CoA + H+ + NADH <=> (S)-3-Hydroxytetradecanoyl-CoA + NAD+  (cytosol)
   Genes: WP_055585441.1 or WP_055588117.1 or WP_055588257.1

35. 3-hydroxyacyl-CoA dehydrogenase (3-oxotetradecanoyl-CoA) (HACD6i), EC 1.1.1.35
   (S)-3-Hydroxytetradecanoyl-CoA + NAD+ => 3-Oxotetradecanoyl-CoA + H+ + NADH  (cytosol)
   Genes: WP_055585441.1 or WP_055588257.1

36. Acetyl-CoA C-acyltransferase (tetradecanoyl-CoA) (r) (ACACT7r), EC 2.3.1.9
   Acetyl-CoA + Tetradecanoyl-CoA (n-C14:0CoA) <=> 3-Oxohexadecanoyl-CoA + CoA  (cytosol)
   Genes: WP_055585008.1 or WP_055588254.1 or WP_055589076.1

37. 3-hydroxyacyl-CoA dehydrogenase (3-oxohexadecanoyl-CoA) (HACD7), EC 1.1.1.35
   3-Oxohexadecanoyl-CoA + H+ + NADH <=> (S)-3-Hydroxyhexadecanoyl-CoA + NAD+  (cytosol)
   Genes: WP_055585441.1 or WP_055588117.1 or WP_055588257.1

38. 3-hydroxyacyl-CoA dehydrogenase (3-oxohexadecanoyl-CoA) (HACD7i), EC 1.1.1.35
   (S)-3-Hydroxyhexadecanoyl-CoA + NAD+ => 3-Oxohexadecanoyl-CoA + H+ + NADH  (cytosol)
   Genes: WP_055585441.1 or WP_055588257.1

39. Acetyl-CoA acyltransferase (hexadecanoyl-CoA), (r) (ACACT8r)
   3-Oxooctadecanoyl-CoA + CoA <=> Acetyl-CoA + Palmitoyl-CoA (n-C16:0CoA)  (cytosol)
   Genes: WP_055585008.1 or WP_055588254.1

40. Acetyl-CoA carboxylase (ACCOAC), EC 6.4.1.2
   Acetyl-CoA + ATP + Bicarbonate => ADP + H+ + Malonyl-CoA + Phosphate  (cytosol)
   Genes: WP_055585172.1 and WP_055587933.1

41. Malonyl-CoA-ACP transacylase (MCOATA), EC 2.3.1.86
   Acyl carrier protein + Malonyl-CoA <=> CoA + Malonyl-[acyl-carrier protein]  (cytosol)
   Genes: WP_055588449.1

42. Beta-ketoacyl-ACP synthase (KAS14), EC 2.3.1.86
   Acetyl-ACP + H+ + Malonyl-[acyl-carrier protein] => Acyl carrier protein + Acetoacetyl-ACP + CO2  (cytosol)
   Genes: WP_055587446.1 or WP_055587528.1 or WP_055589243.1 or WP_055590741.1 or WP_055590742.1 or WP_079063029.1 or (WP_055587446.1 and WP_079063029.1)

43. Acetyl-CoA ACP transacylase (ACOATA), EC 2.3.1.86
   Acyl carrier protein + Acetyl-CoA <=> Acetyl-ACP + CoA  (cytosol)
   Genes: WP_055587528.1 or WP_055590741.1 or WP_055590742.1 or WP_079063029.1

44. Beta-ketoacyl-ACP synthase (2) (KAS15), EC 2.3.1.180
   Acetyl-CoA + H+ + Malonyl-[acyl-carrier protein] => Acetoacetyl-ACP + CO2 + CoA  (cytosol)
   Genes: WP_055587528.1 or WP_055590741.1 or WP_079063029.1 or (WP_055587446.1 and WP_079063029.1)

45. 3-hydroxy-myristoyl-ACP synthesis (KAS16)
   Dodecanoyl-ACP (n-C12:0ACP) + 2 H+ + Malonyl-[acyl-carrier protein] + NADPH => (R)-3-Hydroxytetradecanoyl-[acyl-carrier protein] + Acyl carrier protein + CO2 + NADP+  (cytosol)
   Genes: (WP_055586902.1 and WP_055587446.1) or (WP_055587446.1 and WP_055589233.1 and WP_079063029.1) or (WP_055587446.1 and WP_055589700.1 and WP_079063029.1) or (WP_055587446.1 and WP_055590870.1 and WP_079063029.1)

46. Malonyl-ACP decarboxylase (MACPD), EC 4.1.1.87
   H+ + Malonyl-[acyl-carrier protein] => Acetyl-ACP + CO2  (cytosol)
   Genes: WP_055587446.1 or WP_055587528.1 or WP_055590741.1 or WP_079063029.1

47. Acetyl-CoA C-acyltransferase (decanoyl-CoA) (r) (ACACT5r), EC 2.3.1.9
   3-Oxododecanoyl-CoA + CoA => Acetyl-CoA + Decanoyl-CoA (n-C10:0CoA)  (cytosol)
   Genes: WP_055585008.1 or WP_055588254.1

48. 3-hydroxyacyl-CoA dehydrogenase (3-oxododecanoyl-CoA) (HACD5), EC 1.1.1.35
   3-Oxododecanoyl-CoA + H+ + NADH <=> (S)-3-Hydroxydodecanoyl-CoA + NAD+  (cytosol)
   Genes: WP_055585441.1 or WP_055588117.1 or WP_055588257.1

49. 3-hydroxyacyl-CoA dehydrogenase (3-oxododecanoyl-CoA) (HACD5i), EC 1.1.1.35
   (S)-3-Hydroxydodecanoyl-CoA + NAD+ => 3-Oxododecanoyl-CoA + H+ + NADH  (cytosol)
   Genes: WP_055585441.1 or WP_055588257.1

50. 3-hydroxyacyl-CoA dehydrogenase (3-oxooctadecanoyl-CoA), peroxisomal (HACD8), EC 1.1.1.35
   3-Oxooctadecanoyl-CoA + H+ + NADH <=> (S)-3-Hydroxyoctadecanoyl-CoA + NAD+  (cytosol)
   Genes: WP_055585441.1 or WP_055588117.1 or WP_055588257.1

51. 3-hydroxyacyl-CoA dehydrogenase (3-oxooctadecanoyl-CoA) (HACD8i), EC 1.1.1.35
   (S)-3-Hydroxyoctadecanoyl-CoA + NAD+ => 3-Oxooctadecanoyl-CoA + H+ + NADH  (cytosol)
   Genes: WP_055585441.1 or WP_055588257.1